Pathway: Nitrotoluene degradation - Paraburkholderia acidiphila
KEGG pathway pacp00633
Organism: Paraburkholderia acidiphila (Prokaryotes > Bacteria > Betaproteobacteria > Paraburkholderia)
Projected from a reference pathway through KEGG orthologs, so not all of it need apply to this organism.
Class: Metabolism > Xenobiotics biodegradation and metabolism

## Reactions
- Trinitrotoluene => 4-Hydroxylamino-2,6-dinitrotoluene. Trinitrotoluene + 2 NADPH + 2 H+ <=> 4-Hydroxylamino-2,6-dinitrotoluene + 2 NADP+ + H2O (R08014, EC 1.-.-.-). Catalysed by nitroreductase / dihydropteridine reductase: nfsB (FAZ97_32040); N-ethylmaleimide reductase: FAZ97_29790, FAZ97_30880, FAZ97_34260.
- Trinitrotoluene => 4-Hydroxylamino-2,6-dinitrotoluene. Trinitrotoluene + 2 NADH + 2 H+ <=> 4-Hydroxylamino-2,6-dinitrotoluene + 2 NAD+ + H2O (R08017, EC 1.-.-.-). Catalysed by nitroreductase / dihydropteridine reductase: nfsB; N-ethylmaleimide reductase: FAZ97_29790, FAZ97_30880, FAZ97_34260.
- Trinitrotoluene => 2-Hydroxylamino-4,6-dinitrotoluene. Trinitrotoluene + 2 NADH + 2 H+ <=> 2-Hydroxylamino-4,6-dinitrotoluene + 2 NAD+ + H2O (R08042, EC 1.-.-.-). Catalysed by nitroreductase / dihydropteridine reductase: nfsB; N-ethylmaleimide reductase: FAZ97_29790, FAZ97_30880, FAZ97_34260.
